Hydrogen sulfide biosynthesis in Bacillus gobiensis

Class: Sulfur metabolism. Proteins placed by automatic annotation (unreviewed entries).

Sub-pathway: sulfite from sulfate
Step 1 of 3: sulfate adenylyltransferase (EC 2.7.7.4). Genes: sat (AM592_04895, A0A0M4FW10)
  sulfate + ATP + H(+) = adenosine 5'-phosphosulfate + diphosphate [RHEA:18133]
Step 2 of 3: adenylyl-sulfate kinase (EC 2.7.1.25). Genes: cysC (AM592_04900, A0A0M5JE65)
  adenosine 5'-phosphosulfate + ATP = 3'-phosphoadenylyl sulfate + ADP + H(+) [RHEA:24152]

Sub-pathway: hydrogen sulfide from sulfite (NADPH route)
Step 1 of 1: assimilatory sulfite reductase (NADPH) (EC 1.8.1.2). Genes: cysI (AM592_06170, A0A0M3R9D4)
  hydrogen sulfide + 3 NADP(+) + 3 H2O = sulfite + 3 NADPH + 4 H(+) [RHEA:13801]
